Propanoate degradation in Paraburkholderia phytofirmans PsJN

Class: Organic acid metabolism. Proteins placed by automatic annotation (unreviewed entries).

Member: aconitate hydratase (EC 4.2.1.3); 2-methylcitrate dehydratase (EC 4.2.1.79). Genes: Bphyt_6862 (B2T9Q2)
  citrate = D-threo-isocitrate [RHEA:10336]
  (2S,3S)-2-methylcitrate = 2-methyl-cis-aconitate + H2O [RHEA:17725]
Member: aconitate hydratase (EC 4.2.1.3); 2-methylisocitrate dehydratase (EC 4.2.1.99). Genes: Bphyt_2047 (B2T4E3)
  citrate = D-threo-isocitrate [RHEA:10336]
  (2S,3R)-3-hydroxybutane-1,2,3-tricarboxylate = 2-methyl-cis-aconitate + H2O [RHEA:17941]
